# protein > synthesis > ribosomal protein > eukaryotic > 60S subunit > L23A;protein > synthesis > ribosomal protein > eukaryotic

Organism: Chlamydomonas reinhardtii
Source: MapMan bin assignment (MapMan 3, JGI v5.5)

protein > synthesis > ribosomal protein > eukaryotic > 60S subunit > L23A;protein > synthesis > ribosomal protein > eukaryotic > 60S subunit (1):
- CHLRE_06g282500v5 (ribosomal protein L23a)

Parent bin: protein > synthesis > ribosomal protein > eukaryotic > 60S subunit > L23A;protein > synthesis > ribosomal protein
Child terms with annotated genes: protein > synthesis > ribosomal protein > eukaryotic > 60S subunit > L23A;protein > synthesis > ribosomal protein > eukaryotic > 60S subunit (1)
